A KEGG organism pathway
Organism: Capra hircus (goat) (Eukaryotes > Animals > Mammals > Artiodactyla)
The steps and any description are KEGG's general ones. This genome's genes are matched to them by orthology.

[Interactions and regulation (reference wiring, genes placed by orthology)]
CCL5 group (CCL5, CCL16, 102179590 [CCL3], 108638246 [CCL3], 102171053 [CCL3], 102181154 [CCL3], 102170772 [CCL3], 102174969 [CCL8], 102169855 [CCL14], 102170310 [CCL15_23]) activates 102179713 [CCR1]/102179993 [CCR1].
CCL24 group (CCL5, CCL24, CCL26, CCL27, CCL28, 102170310 [CCL15_23], 102175436 [CCL11], 108636573 [CCL27]) activates CCR3.
CCL20 activates CCR6.
CCL1 activates CCR8.
CXCL8 group (CXCL8, 102182115 [CXCL1_2_3], 102182683 [CXCL1_2_3], 102182395 [CXCL1_2_3], 102181582 [CXCL5_6]) activates CXCR1.
CXCL12 activates CXCR4/ACKR3.
IL10 activates the complex of IL10RB + IL10RA.
TNF activates TNFRSF1A and TNFRSF1B.
LTA activates TNFRSF1A, LTBR and TNFRSF1B.
TNFSF14/108633275 [TNFSF14] activates LTBR.
CCL17 group (CCL17, CCL22, CCL5, 102169211 [CCL17]) activates CCR4.
PPBP group (CXCL8, PPBP, 102182115 [CXCL1_2_3], 102182683 [CXCL1_2_3], 102182395 [CXCL1_2_3], 102181582 [CXCL5_6]) activates CXCR2.
IL6 activates IL6R.
CCL27 group (CCL27, 102174969 [CCL8], 102175889 [CCL2], 108636573 [CCL27]) activates 102178953 [CCR2].
CCL25 activates CCR9/ACKR4.
IL2 activates the complex of IL2RG + IL2RA and IL2RG.
TNFSF10 activates 108638455 [TNFRSF10A_B] group (108638455 [TNFRSF10A_B], 102175959 [TNFRSF10A_B], 108635411 [TNFRSF10A_B], 108635488 [TNFRSF10A_B], 108638473 [TNFRSF10A_B], 108634850 [TNFRSF10A_B]) and 108635334 [TNFRSF10C].
102179590 [CCL3] group (CCL5, 102179590 [CCL3], 108638246 [CCL3], 102171053 [CCL3], 102181154 [CCL3], 102170772 [CCL3], 102180880 [CCL4], 102174969 [CCL8]) activates CCR5.
CCL27/CCL28/108636573 [CCL27] activates CCR10.
CXCL9 group (CXCL9, CXCL10, CXCL11, CXCL13, 102181854 [PF4]) activates CXCR3.
CXCL13 activates CXCR5.
102190981 [XCL]/102190717 [XCL] activates XCR1.
IL18/IL37/102180231 [IL37] activates the complex of IL18RAP + IL18R1.
CCL19/CCL21 activates ACKR4/CCR7.
CX3CL1 activates CX3CR1.
IL19/IL20/IL24 activates the complex of IL20RB + IL20RA.
IL34 activates CSF1R.
CSF1 activates CSF1R.
IL20/IL24 activates the complex of IL20RB + IL22RA1.

[Genes]
CCL5 (102171272): C-C motif chemokine 5 [K12499]
102179590: C-C motif chemokine 3 isoform X1 [K05408]
108638246: C-C motif chemokine 3-like [K05408]
102171053: C-C motif chemokine 18 [K05408]
102181154: C-C motif chemokine 3 [K05408]
102170772: regakine-1 [K05408]
102174969: C-C motif chemokine 8 [K16596]
102169855: C-C motif chemokine 14 [K21092]
CCL16 (102169576): C-C motif chemokine 16 [K21093]
102170310: C-C motif chemokine 15 isoform X1 [K05511]
102175889: C-C motif chemokine 2 [K14624]
CCL27 (102174569): C-C motif chemokine 27 [K16598]
108636573: uncharacterized protein LOC108636573 [K16598]
102175436: eotaxin [K16597]
CCL24 (102173628): C-C motif chemokine 24 [K21097]
CCL26 (102173357): C-C motif chemokine 26 [K21096]
CCL28 (102176270): C-C motif chemokine 28 [K05513]
CCL17 (108638110): C-C motif chemokine 17 [K21083]
102169211: C-C motif chemokine 17 [K21083]
CCL22 (102168936): C-C motif chemokine 22 [K21095]
102180880: C-C motif chemokine 4 [K12964]
CCL20 (102170644): C-C motif chemokine 20 isoform X1 [K14625]
CCL1 (102174690): C-C motif chemokine 1 [K05514]
CCL25 (108633225): C-C motif chemokine 25 isoform X5 [K13072]
CCL19 (102174844): C-C motif chemokine 19 isoform X1 [K05512]
CCL21 (102175293): C-C motif chemokine 21 [K16062]
102182115: C-X-C motif chemokine 1/2/3 [K05505]
102182683: C-X-C motif chemokine 1/2/3 [K05505]
102182395: C-X-C motif chemokine 1/2/3 [K05505]
102181582: C-X-C motif chemokine 6 [K05506]
CXCL8 (102178438): interleukin-8 [K10030]
PPBP (102178717): platelet basic protein [K10029]
102181854: platelet factor 4 [K05407]
CXCL9 (102187851): C-X-C motif chemokine 9 isoform X1 [K05416]
CXCL10 (100860873): C-X-C motif chemokine 10 precursor [K12671]
CXCL11 (102187309): LOW QUALITY PROTEIN: C-X-C motif chemokine 11 [K12672]
CXCL13 (102191508): C-X-C motif chemokine 13 [K10032]
CXCL12 (102169556): stromal cell-derived factor 1 isoform X1 [K10031]
CXCL14 (102182694): C-X-C motif chemokine 14 [K10033]
102190981: lymphotactin [K05507]
102190717: lymphotactin [K05507]
CX3CL1 (102189703): fractalkine [K05508]
IL10 (100860746): interleukin-10 [K05443]
IL6 (100860785): interleukin-6 precursor [K05405]
IL2 (102183089): interleukin-2 precursor [K05429]
IL18 (100861190): interleukin-18 [K05482]
IL37 (102179292): interleukin-37 isoform X1 [K05485]
102180231: interleukin-37-like isoform X1 [K05485]
IL19 (102176445): interleukin-19 isoform X2 [K05444]
IL20 (102184359): interleukin-20 [K22667]
IL24 (102184925): interleukin-24 [K22668]
TNF (100861232): tumor necrosis factor [K03156]
LTA (102180548): lymphotoxin-alpha [K05468]
TNFSF14 (106503905): tumor necrosis factor ligand superfamily member 14 [K05477]
108633275: tumor necrosis factor ligand superfamily member 14-like [K05477]
TNFSF10 (102173335): tumor necrosis factor ligand superfamily member 10 [K04721]
IL34 (102173115): interleukin-34 isoform X1 [K22633]
CSF1 (102185051): macrophage colony-stimulating factor 1 isoform X1 [K05453]
102179713: LOW QUALITY PROTEIN: C-C chemokine receptor type 1 [K04176]
102179993: C-C chemokine receptor type 1 [K04176]
102178953: C-C chemokine receptor type 2 [K04177]
CCR3 (102179245): LOW QUALITY PROTEIN: C-C chemokine receptor type 3 [K04178]
CCR4 (102178219): C-C chemokine receptor type 4 [K04179]
CCR5 (102178672): C-C chemokine receptor type 5 [K04180]
CCR6 (102187225): C-C chemokine receptor type 6 [K04181]
CCR8 (102187541): C-C chemokine receptor type 8 [K04183]
CCR9 (102181252): C-C chemokine receptor type 9 [K04184]
ACKR4 (102173693): atypical chemokine receptor 4 [K04186]
CCR10 (102184001): C-C chemokine receptor type 10 [K04185]
CCR7 (102189989): C-C chemokine receptor type 7 [K04182]
CXCR1 (102189634): C-X-C chemokine receptor type 1 [K04175]
CXCR2 (102188811): C-X-C chemokine receptor type 2 [K05050]
CXCR3 (100860874): C-X-C chemokine receptor type 3 [K04188]
CXCR5 (102170801): C-X-C chemokine receptor type 5 [K04190]
CXCR4 (102169916): C-X-C chemokine receptor type 4 [K04189]
ACKR3 (102169070): atypical chemokine receptor 3 [K04304]
XCR1 (102180440): chemokine XC receptor 1 [K04193]
CX3CR1 (102187274): CX3C chemokine receptor 1 [K04192]
IL10RA (102188959): interleukin-10 receptor subunit alpha [K05134]
IL10RB (102174776): interleukin-10 receptor subunit beta [K05135]
IL6R (102179824): interleukin-6 receptor subunit alpha [K05055]
IL6ST (102188086): interleukin-6 receptor subunit beta [K05060]
IL2RA (102170059): interleukin-2 receptor subunit alpha [K05068]
IL2RG (102169656): cytokine receptor common subunit gamma [K05070]
IL18R1 (100861236): interleukin-18 receptor 1 [K05173]
IL18RAP (102188865): interleukin-18 receptor accessory protein [K05174]
IL20RA (102182229): interleukin-20 receptor subunit alpha isoform X1 [K05136]
IL20RB (102189714): interleukin-20 receptor subunit beta isoform X1 [K05137]
IL22RA1 (102178497): interleukin-22 receptor subunit alpha-1 isoform X3 [K05138]
TNFRSF1A (102190310): tumor necrosis factor receptor superfamily member 1A [K03158]
TNFRSF1B (102191447): tumor necrosis factor receptor superfamily member 1B [K05141]
LTBR (102189744): tumor necrosis factor receptor superfamily member 3 precursor [K03159]
108638455: tumor necrosis factor receptor superfamily member 10A/B [K04722]
102175959: tumor necrosis factor receptor superfamily member 10A/B [K04722]
108635411: tumor necrosis factor receptor superfamily member 10A/B [K04722]
108635488: tumor necrosis factor receptor superfamily member 10A/B [K04722]
108638473: tumor necrosis factor receptor superfamily member 10A/B [K04722]
108634850: tumor necrosis factor receptor superfamily member 10A/B [K04722]
108635334: tumor necrosis factor receptor superfamily member 10C-like [K22701]
CSF1R (100861303): macrophage colony-stimulating factor 1 receptor [K05090; EC 2.7.10.1]

The pathway described above: Viral protein interaction with cytokine and cytokine receptor - Capra hircus (goat)
KEGG pathway chx04061
Class: Environmental Information Processing > Signaling molecules and interaction

Viruses have evolved diverse mechanisms to evade detection and destruction by the immune system, including copying and repurposing host cytokine and cytokine receptor genes. Viral cytokines and cytokine receptors, together with a group of structurally unique, soluble, cytokine-binding or cytokine receptor-binding proteins, represent the three major molecular strategies for subversion and modulation of the host cytokine networks mainly in large DNA viruses. Viral cytokines and cytokine receptor homologs, including other binding proteins, may activate or inhibit cytokine signaling and possibly affect different aspects of immunity.

[References]
Alcami A. Viral mimicry of cytokines, chemokines and their receptors. Nat Rev Immunol 3:36-50 (2003) doi:10.1038/nri980
Pontejo SM and Murphy PM. Chemokines encoded by herpesviruses. J Leukoc Biol 102:1199-1217 (2017) doi:10.1189/jlb.4RU0417-145RR
de Munnik SM et al. Modulation of cellular signaling by herpesvirus-encoded G protein-coupled receptors. Front Pharmacol 6:40 (2015) doi:10.3389/fphar.2015.00040
Vischer HF et al. Herpesvirus-encoded GPCRs: neglected players in inflammatory and proliferative diseases? Nat Rev Drug Discov 13:123-39 (2014) doi:10.1038/nrd4189
Smith CA et al. Poxvirus genomes encode a secreted, soluble protein that preferentially inhibits beta chemokine activity yet lacks sequence homology to known chemokine receptors. Virology 236:316-27 (1997) PMID:9325239
Isegawa Y et al. Human herpesvirus 6 open reading frame U12 encodes a functional beta-chemokine receptor. J Virol 72:6104-12 (1998) PMID:9621074
Damon I et al. Broad spectrum chemokine antagonistic activity of a human poxvirus chemokine homolog. Proc Natl Acad Sci U S A 95:6403-7 (1998) PMID:9600978
Dewin DR et al. Identification and characterization of U83A viral chemokine, a broad and potent beta-chemokine agonist for human CCRs with unique selectivity and inhibition by spliced isoform. J Immunol 176:544-56 (2006) doi:10.4049/jimmunol.176.1.544
Fitzsimons CP et al. Chemokine-directed trafficking of receptor stimulus to different g proteins: selective inducible and constitutive signaling by human herpesvirus 6-encoded chemokine receptor U51. Mol Pharmacol 69:888-98 (2006) doi:10.1124/mol.105.015222
Wang D et al. Human cytomegalovirus encodes a highly specific RANTES decoy receptor. Proc Natl Acad Sci U S A 101:16642-7 (2004) doi:10.1073/pnas.0407233101
Viejo-Borbolla A et al. Enhancement of chemokine function as an immunomodulatory strategy employed by human herpesviruses. PLoS Pathog 8:e1002497 (2012) doi:10.1371/journal.ppat.1002497
Alejo A et al. A chemokine-binding domain in the tumor necrosis factor receptor from variola (smallpox) virus. Proc Natl Acad Sci U S A 103:5995-6000 (2006) doi:10.1073/pnas.0510462103
Tadagaki K et al. Human herpesvirus 7 open reading frames U12 and U51 encode functional beta-chemokine receptors. J Virol 79:7068-76 (2005) doi:10.1128/JVI.79.11.7068-7076.2005
Lee C et al. Macrophage activation through CCR5- and CXCR4-mediated gp120-elicited signaling pathways. J Leukoc Biol 74:676-82 (2003) doi:10.1189/jlb.0503206
Najarro P et al. Yaba-like disease virus protein 7L is a cell-surface receptor for chemokine CCL1. J Gen Virol 84:3325-36 (2003) doi:10.1099/vir.0.19591-0
Najarro P et al. Yaba-like disease virus chemokine receptor 7L, a CCR8 orthologue. J Gen Virol 87:809-16 (2006) doi:10.1099/vir.0.81427-0
Catusse J et al. Immunomodulation by herpesvirus U51A chemokine receptor via CCL5 and FOG-2 down-regulation plus XCR1 and CCR7 mimicry in human leukocytes. Eur J Immunol 38:763-77 (2008) doi:10.1002/eji.200737618
Liu Y et al. The EBV IL-10 homologue is a selective agonist with impaired binding to the IL-10 receptor. J Immunol 158:604-13 (1997) PMID:8992974
Yoon SI et al. Same structure, different function crystal structure of the Epstein-Barr virus IL-10 bound to the soluble IL-10R1 chain. Structure 13:551-64 (2005) doi:10.1016/j.str.2005.01.016
Kotenko SV et al. Human cytomegalovirus harbors its own unique IL-10 homolog (cmvIL-10). Proc Natl Acad Sci U S A 97:1695-700 (2000) doi:10.1073/pnas.97.4.1695
Chang WL et al. Human cytomegalovirus-encoded interleukin-10 homolog inhibits maturation of dendritic cells and alters their functionality. J Virol 78:8720-31 (2004) doi:10.1128/JVI.78.16.8720-8731.2004
Li H et al. Detection of direct binding of human herpesvirus 8-encoded interleukin-6 (vIL-6) to both gp130 and IL-6 receptor (IL-6R) and identification of amino acid residues of vIL-6 important for IL-6R-dependent and -independent signaling. J Virol 75:3325-34 (2001) doi:10.1128/JVI.75.7.3325-3334.2001
Nicot C et al. HTLV-1 p12(I) protein enhances STAT5 activation and decreases the interleukin-2 requirement for proliferation of primary human peripheral blood mononuclear cells. Blood 98:823-9 (2001) doi:10.1182/blood.v98.3.823
Xiang Y and Moss B. IL-18 binding and inhibition of interferon gamma induction by human poxvirus-encoded proteins. Proc Natl Acad Sci U S A 96:11537-42 (1999) doi:10.1073/pnas.96.20.11537
Bartlett NW et al. A new member of the interleukin 10-related cytokine family encoded by a poxvirus. J Gen Virol 85:1401-12 (2004) doi:10.1099/vir.0.79980-0
Strockbine LD et al. The Epstein-Barr virus BARF1 gene encodes a novel, soluble colony-stimulating factor-1 receptor. J Virol 72:4015-21 (1998) PMID:9557689
Snow AL and Martinez OM. Epstein-Barr virus: evasive maneuvers in the development of PTLD. Am J Transplant 7:271-7 (2007) doi:10.1111/j.1600-6143.2006.01650.x
Shim AH et al. Multipronged attenuation of macrophage-colony stimulating factor signaling by Epstein-Barr virus BARF1. Proc Natl Acad Sci U S A 109:12962-7 (2012) doi:10.1073/pnas.1205309109
Filippova M et al. The human papillomavirus 16 E6 protein binds to tumor necrosis factor (TNF) R1 and protects cells from TNF-induced apoptosis. J Biol Chem 277:21730-9 (2002) doi:10.1074/jbc.M200113200
Brunetti CR et al. A secreted high-affinity inhibitor of human TNF from Tanapox virus. Proc Natl Acad Sci U S A 100:4831-6 (2003) doi:10.1073/pnas.0737244100
Sciortino MT et al. Involvement of gD/HVEM interaction in NF-kB-dependent inhibition of apoptosis by HSV-1 gD. Biochem Pharmacol 76:1522-32 (2008) doi:10.1016/j.bcp.2008.07.030
Smith W et al. Human cytomegalovirus glycoprotein UL141 targets the TRAIL death receptors to thwart host innate antiviral defenses. Cell Host Microbe 13:324-35 (2013) doi:10.1016/j.chom.2013.02.003
